Peptidoglycan biosynthesis in Lentzea jiangxiensis

Class: Cell wall biogenesis. Proteins placed by automatic annotation (unreviewed entries).

Member: D-alanine--D-alanine ligase (EC 6.3.2.4). Genes: ddl (SAMN05421507_101997, A0A1H0FZ91), ddl (SAMN05421507_114163, A0A1H0VIW6)
  2 D-alanine + ATP = D-alanyl-D-alanine + ADP + phosphate + H(+) [RHEA:11224]
Member: UDP-N-acetylmuramate dehydrogenase (EC 1.3.1.98). Genes: murB (SAMN05421507_10171, A0A1H0DQD1)
  UDP-N-acetyl-alpha-D-muramate + NADP(+) = UDP-N-acetyl-3-O-(1-carboxyvinyl)-alpha-D-glucosamine + NADPH + H(+) [RHEA:12248]
Member: glutamate racemase (EC 5.1.1.3). Genes: murI (SAMN05421507_10686, A0A1H0QZ41)
  L-glutamate = D-glutamate [RHEA:12813]
Member: UDP-N-acetylmuramoyl-L-alanine--D-glutamate ligase (EC 6.3.2.9). Genes: murD (SAMN05421507_1011258, A0A1H0GLV3)
  UDP-N-acetyl-alpha-D-muramoyl-L-alanine + D-glutamate + ATP = UDP-N-acetyl-alpha-D-muramoyl-L-alanyl-D-glutamate + ADP + phosphate + H(+) [RHEA:16429]
Member: UDP-N-acetylglucosamine 1-carboxyvinyltransferase (EC 2.5.1.7). Genes: murA (SAMN05421507_101816, A0A1H0FJV5)
  phosphoenolpyruvate + UDP-N-acetyl-alpha-D-glucosamine = UDP-N-acetyl-3-O-(1-carboxyvinyl)-alpha-D-glucosamine + phosphate [RHEA:18681]
Member: UDP-N-acetylmuramate--L-alanine ligase (EC 6.3.2.8). Genes: murC (SAMN05421507_1011261, A0A1H0GLT7)
  UDP-N-acetyl-alpha-D-muramate + L-alanine + ATP = UDP-N-acetyl-alpha-D-muramoyl-L-alanine + ADP + phosphate + H(+) [RHEA:23372]
Member: UDP-N-acetylmuramoyl-L-alanyl-D-glutamate--2,6-diaminopimelate ligase (EC 6.3.2.13). Genes: murE (SAMN05421507_1011255, A0A1H0GLL5)
  UDP-N-acetyl-alpha-D-muramoyl-L-alanyl-D-glutamate + meso-2,6-diaminopimelate + ATP = UDP-N-acetyl-alpha-D-muramoyl-L-alanyl-gamma-D-glutamyl-meso-2,6-diaminopimelate + ADP + phosphate + H(+) [RHEA:23676]
Member: UDP-N-acetylmuramoyl-tripeptide--D-alanyl-D-alanine ligase (EC 6.3.2.10). Genes: murF (SAMN05421507_1011256, A0A1H0GLB6)
  D-alanyl-D-alanine + UDP-N-acetyl-alpha-D-muramoyl-L-alanyl-gamma-D-glutamyl-meso-2,6-diaminopimelate + ATP = UDP-N-acetyl-alpha-D-muramoyl-L-alanyl-gamma-D-glutamyl-meso-2,6-diaminopimeloyl-D-alanyl-D-alanine + ADP + phosphate + H(+) [RHEA:28374]
Member: phospho-N-acetylmuramoyl-pentapeptide-transferase (EC 2.7.8.13). Genes: mraY (SAMN05421507_1011257, A0A1H0GL74)
  UDP-N-acetyl-alpha-D-muramoyl-L-alanyl-gamma-D-glutamyl-meso-2,6-diaminopimeloyl-D-alanyl-D-alanine + di-trans,octa-cis-undecaprenyl phosphate = di-trans,octa-cis-undecaprenyl diphospho-N-acetyl-alpha-D-muramoyl-L-alanyl-D-glutamyl-meso-2,6-diaminopimeloyl-D-alanyl-D-alanine + UMP [RHEA:28386]
Member: undecaprenyldiphospho-muramoylpentapeptide beta-N-acetylglucosaminyltransferase (EC 2.4.1.227). Genes: murG (SAMN05421507_1011260, A0A1H0GLK0)
  di-trans,octa-cis-undecaprenyl diphospho-N-acetyl-alpha-D-muramoyl-L-alanyl-D-glutamyl-meso-2,6-diaminopimeloyl-D-alanyl-D-alanine + UDP-N-acetyl-alpha-D-glucosamine = di-trans,octa-cis-undecaprenyl diphospho-[N-acetyl-alpha-D-glucosaminyl-(1->4)]-N-acetyl-alpha-D-muramoyl-L-alanyl-D-glutamyl-meso-2,6-diaminopimeloyl-D-alanyl-D-alanine + UDP + H(+) [RHEA:31227]
Member: lipid II isoglutaminyl synthase (glutamine-hydrolyzing) (EC 6.3.5.13); glutaminase (EC 3.5.1.2). Genes: gatD (SAMN05421507_10664, A0A1H0QXW1)
  beta-D-GlcNAc-(1->4)-Mur2Ac(oyl-L-Ala-gamma-D-Glu-L-Lys-D-Ala-D-Ala)-di-trans,octa-cis-undecaprenyl diphosphate + L-glutamine + ATP + H2O = beta-D-GlcNAc-(1->4)-Mur2Ac(oyl-L-Ala-D-isoglutaminyl-L-Lys-D-Ala-D-Ala)-di-trans,octa-cis-undecaprenyl diphosphate + L-glutamate + ADP + phosphate + H(+) [RHEA:57928]
  L-glutamine + H2O = L-glutamate + NH4(+) [RHEA:15889]
Member: lipid II isoglutaminyl synthase (glutamine-hydrolyzing) (EC 6.3.5.13). Genes: murT (SAMN05421507_10663, A0A1H0QY44)
  beta-D-GlcNAc-(1->4)-Mur2Ac(oyl-L-Ala-gamma-D-Glu-L-Lys-D-Ala-D-Ala)-di-trans,octa-cis-undecaprenyl diphosphate + L-glutamine + ATP + H2O = beta-D-GlcNAc-(1->4)-Mur2Ac(oyl-L-Ala-D-isoglutaminyl-L-Lys-D-Ala-D-Ala)-di-trans,octa-cis-undecaprenyl diphosphate + L-glutamate + ADP + phosphate + H(+) [RHEA:57928]
  beta-D-GlcNAc-(1->4)-Mur2Ac(oyl-L-Ala-gamma-D-O-P-Glu-L-Lys-D-Ala-D-Ala)-di-trans,octa-cis-undecaprenyl diphosphate + NH4(+) = beta-D-GlcNAc-(1->4)-Mur2Ac(oyl-L-Ala-D-isoglutaminyl-L-Lys-D-Ala-D-Ala)-di-trans,octa-cis-undecaprenyl diphosphate + phosphate + H(+) [RHEA:57932]
  beta-D-GlcNAc-(1->4)-Mur2Ac(oyl-L-Ala-gamma-D-Glu-L-Lys-D-Ala-D-Ala)-di-trans,octa-cis-undecaprenyl diphosphate + ATP = beta-D-GlcNAc-(1->4)-Mur2Ac(oyl-L-Ala-gamma-D-O-P-Glu-L-Lys-D-Ala-D-Ala)-di-trans,octa-cis-undecaprenyl diphosphate + ADP [RHEA:59488]
Other members. Genes: SAMN05421507_10129 (A0A1H0DLC3), SAMN05421507_10174 (A0A1H0DQE6), SAMN05421507_109154 (A0A1H0T8A8), SAMN05421507_109155 (A0A1H0T8G5), SAMN05421507_110198 (A0A1H0TSI9), SAMN05421507_13428 (A0A1H0X4P4)
